Urate degradation in Krasilnikoviella flava

Class: Purine metabolism. Proteins placed by automatic annotation (unreviewed entries).

Sub-pathway: (S)-allantoin from urate
Step 1 of 3: factor independent urate hydroxylase (EC 1.7.3.3). Genes: SAMN04324258_2201 (A0A1T5KNI5)
  urate + O2 + H2O = 5-hydroxyisourate + H2O2 [RHEA:21368]
